Organism: Arabidopsis thaliana

Receptors in cell-cell communication lists:
- AT5G25260: listed by PlantPhoneDB; from STRING
- CRK26 (Cysteine-rich receptor-like protein kinase 26): listed by PlantPhoneDB; from STRING
- YLS9: listed by PlantPhoneDB; from STRING

Ligand: AT5G39580